Organism: Akanthomyces lecanii. Proteins placed by automatic annotation (unreviewed entries).

Sub-pathway: (S)-3-hydroxy-3-methylglutaryl-CoA from 3-isovaleryl-CoA
Step 2 of 3: methylcrotonoyl-CoA carboxylase (EC 6.4.1.4). Genes: LLEC1_05747 (A0A179IKZ8)
  3-methylbut-2-enoyl-CoA + hydrogencarbonate + ATP = 3-methyl-(2E)-glutaconyl-CoA + ADP + phosphate + H(+) [RHEA:13589]

Pathway: L-leucine degradation (amino-acid degradation) in Akanthomyces lecanii.
